Lipid metabolism > lipid trafficking > endoplasmic reticulum-plasma membrane lipid transfer > sterol trafficking protein *(ORP3)
Solanum tuberosum, MapMan bin assignment (Mercator4 v7, UniTato)

Identifier: 5.6.2.1
Parent bin: Lipid metabolism > lipid trafficking > endoplasmic reticulum-plasma membrane lipid transfer

Genes assigned to this bin (1):
- Soltu.DM.10G023290
